Organism: Zostera marina
Source: MapMan bin assignment (PLAZA 5.0)

Violaxanthin de-epoxidase (1):
Zosma05g15220

Zeaxanthin epoxidase (1):
Zosma03g34840

MapMan bin: Photosynthesis > photophosphorylation > photosystem II > photosynthetic acclimation > non-photochemical quenching (NPQ) > qE/qZ-type quenching > xanthophyll cycle
Identifier: 1.1.1.5.3.1.2
Parent bin: Photosynthesis > photophosphorylation > photosystem II > photosynthetic acclimation > non-photochemical quenching (NPQ) > qE/qZ-type quenching
Child terms with annotated genes: Photosynthesis > photophosphorylation > photosystem II > photosynthetic acclimation > non-photochemical quenching (NPQ) > qE/qZ-type quenching > xanthophyll cycle > violaxanthin de-epoxidase (VDE) (1); Photosynthesis > photophosphorylation > photosystem II > photosynthetic acclimation > non-photochemical quenching (NPQ) > qE/qZ-type quenching > xanthophyll cycle > zeaxanthin epoxidase (ZEP) (1)
